Pathway: Fructose and mannose metabolism - Pomacea canaliculata (golden apple snail)
KEGG pathway pcan00051
Organism: Pomacea canaliculata (golden apple snail) (Eukaryotes > Animals > other Protostomes > Mollusks)
The steps and any description are KEGG's general ones. This genome's genes are matched to them by orthology.
Class: Metabolism > Carbohydrate metabolism

[GDP-Man biosynthesis, Man => GDP-Man (module M01015, complete in this genome)]
1. D-Mannose => D-Mannose 6-phosphate. ATP + D-Mannose <=> ADP + D-Mannose 6-phosphate (R01326, EC 2.7.1.1). Catalysed by hexokinase: 112565245, 112565246.
2. D-Mannose 6-phosphate <=> D-Mannose 1-phosphate (R01818, EC 5.4.2.8). Catalysed by phosphomannomutase: 112562183.
3. D-Mannose 1-phosphate => GDP-mannose. GTP + D-Mannose 1-phosphate <=> Diphosphate + GDP-mannose (R00885, EC 2.7.7.13). Catalysed by mannose-1-phosphate guanylyltransferase: 112556094, 112571964.

[GDP-L-Fuc biosynthesis, GDP-Man => GDP-L-Fuc (module M01016, complete in this genome)]
1. GDP-mannose => GDP-4-dehydro-6-deoxy-D-mannose. GDP-mannose <=> GDP-4-dehydro-6-deoxy-D-mannose + H2O (R00888, EC 4.2.1.47). Catalysed by GDPmannose 4,6-dehydratase: 112576729.
2. GDP-4-dehydro-6-deoxy-D-mannose => GDP-L-fucose. GDP-L-fucose + NADP+ <=> GDP-4-dehydro-6-deoxy-D-mannose + NADPH + H+ (R05692, EC 1.1.1.271). Catalysed by GDP-L-fucose synthase: 112566602.

[Further reactions]
  D-Fructose 6-phosphate <=> D-Mannose 6-phosphate. D-Mannose 6-phosphate <=> D-Fructose 6-phosphate (R00772, EC 5.3.1.8). Catalysed by mannose-6-phosphate isomerase: 112555878.
  D-Fructose => D-Fructose 6-phosphate. ATP + D-Fructose <=> ADP + D-Fructose 6-phosphate (R00760, EC 2.7.1.1). Catalysed by hexokinase: 112565245, 112565246.
  D-Fructose 6-phosphate => D-Fructose 1,6-bisphosphate. ATP + D-Fructose 6-phosphate <=> ADP + D-Fructose 1,6-bisphosphate (R00756, EC 2.7.1.11). Catalysed by 6-phosphofructokinase 1: 112562595.
  D-Fructose 1,6-bisphosphate => D-Fructose 6-phosphate. D-Fructose 1,6-bisphosphate + H2O <=> D-Fructose 6-phosphate + Orthophosphate (R00762, EC 3.1.3.11). Catalysed by fructose-1,6-bisphosphatase I: 112553250.
  D-Fructose 1,6-bisphosphate <=> D-Glyceraldehyde 3-phosphate. D-Fructose 1,6-bisphosphate <=> Glycerone phosphate + D-Glyceraldehyde 3-phosphate (R01068, EC 4.1.2.13). Catalysed by fructose-bisphosphate aldolase, class I: 112561943, 112561944.
  D-Glyceraldehyde 3-phosphate <=> Glycerone phosphate (R01015, EC 5.3.1.1). Catalysed by triosephosphate isomerase (TIM): 112557278.
  beta-D-Fructose 2,6-bisphosphate => D-Fructose 6-phosphate. beta-D-Fructose 2,6-bisphosphate + H2O <=> D-Fructose 6-phosphate + Orthophosphate (R00763, EC 3.1.3.46). Catalysed by 6-phosphofructo-2-kinase / fructose-2,6-biphosphatase 3: 112572958; fructose-2,6-bisphosphatase: 112565631.
  D-Fructose => D-Fructose 1-phosphate. ATP + D-Fructose <=> ADP + D-Fructose 1-phosphate (R00866, EC 2.7.1.3). Catalysed by ketohexokinase: 112557004, 112566312.
  D-Fructose 1-phosphate <=> Glycerone phosphate + D-Glyceraldehyde (R02568, EC 4.1.2.13). Catalysed by fructose-bisphosphate aldolase, class I: 112561943, 112561944.
  D-Glyceraldehyde => D-Glyceraldehyde 3-phosphate. ATP + D-Glyceraldehyde <=> ADP + D-Glyceraldehyde 3-phosphate (R01059, EC 2.7.1.28). Catalysed by triose/dihydroxyacetone kinase / FAD-AMP lyase (cyclizing): 112571225.
  beta-D-Fructose 2,6-bisphosphate => beta-D-Fructose 6-phosphate. beta-D-Fructose 2,6-bisphosphate + H2O <=> beta-D-Fructose 6-phosphate + Orthophosphate (R02731, EC 3.1.3.46). Catalysed by 6-phosphofructo-2-kinase / fructose-2,6-biphosphatase 3: 112572958; fructose-2,6-bisphosphatase: 112565631.
  L-Rhamnonate => 2-Dehydro-3-deoxy-L-rhamnonate. L-Rhamnonate <=> 2-Dehydro-3-deoxy-L-rhamnonate + H2O (R03774, EC 4.2.1.90). Catalysed by L-rhamnonate dehydratase: 112559643, 112566491.
  D-Sorbitol <=> D-Fructose. D-Sorbitol + NAD+ <=> D-Fructose + NADH + H+ (R00875, EC 1.1.1.14). Catalysed by L-iditol 2-dehydrogenase: 112554284, 112554285, 112554463, 112557492, 112565843.
  alpha-D-Glucose <=> D-Fructose (R00878, EC 5.3.1.5). Catalysed by xylose isomerase: 112574261.
  L-Fucose => L-Fucose 1-phosphate. ATP + L-Fucose <=> ADP + L-Fucose 1-phosphate (R03161, EC 2.7.1.52). Catalysed by fucokinase: 112576778.
  L-Fucose 1-phosphate <=> GDP-L-fucose. GTP + L-Fucose 1-phosphate <=> Diphosphate + GDP-L-fucose (R01951, EC 2.7.7.30). Catalysed by fucose-1-phosphate guanylyltransferase: 112558636.
  L-Fuconate => 2-Dehydro-3-deoxy-L-fuconate. L-Fuconate <=> 2-Dehydro-3-deoxy-L-fuconate + H2O (R03688, EC 4.2.1.68). Catalysed by L-fuconate dehydratase: 112573207.

[Compounds on the reference map, across all species]
D-Fructose 6-phosphate; D-Fructose; GDP-mannose; Glycerone phosphate; D-Glyceraldehyde 3-phosphate; D-Mannose; (S)-Lactate; L-Sorbose; alpha-D-Glucose; D-Mannose 6-phosphate; GDP-L-fucose; D-Fructose 1,6-bisphosphate; Mannitol; (S)-Lactaldehyde; Mannan; L-Rhamnose; D-Glyceraldehyde; D-Mannose 1-phosphate; D-Mannitol 1-phosphate; beta-D-Fructose 2,6-bisphosphate; D-Sorbitol; L-Rhamnulose; GDP-D-mannuronate; L-Fucose; D-Fructose 1-phosphate; Sorbitol 6-phosphate; L-Fuculose 1-phosphate; L-Rhamnulose 1-phosphate; GDP-4-dehydro-6-deoxy-D-mannose; Fructan; D-Allose; L-Fuconate; L-Fuculose; (Alginate)n; L-Rhamnonate; L-Rhamnofuranose; 1,4-beta-D-Mannan; Sorbose 1-phosphate; D-Allose 6-phosphate; GDP-6-deoxy-D-talose; L-Fucose 1-phosphate; L-Rhamnono-1,4-lactone; GDP-6-deoxy-D-mannose; beta-D-Fructose 2-phosphate; 2-Dehydro-3-deoxy-L-fuconate; 2-Dehydro-3-deoxy-L-rhamnonate; (beta-D-Mannuronate)n; Oligouronide with 4-deoxy-alpha-L-erythro-hex-4-enopyranuronosyl group; ADP-mannose; 2-(alpha-D-Mannosyl)-3-phosphoglycerate; 2-O-(alpha-D-Mannosyl)-D-glycerate; L-Fucono-1,5-lactone; D-Allulose 6-phosphate; 2,4-Diketo-3-deoxy-L-fuconate; beta-L-Fucopyranose

[Modules complete in this genome]
  GDP-L-Fuc biosynthesis, GDP-Man => GDP-L-Fuc (M01016)
  GDP-Man biosynthesis, Man => GDP-Man (M01015)
  GDP-Man biosynthesis, Fru-6P => GDP-Man (M01000)

[Related pathways]
  Glycolysis / Gluconeogenesis; Galactose metabolism; Ascorbate and aldarate metabolism; N-Glycan biosynthesis; Amino sugar and nucleotide sugar metabolism; Pyruvate metabolism
